A KEGG organism pathway
Organism: Caldicellulosiruptor changbaiensis (Prokaryotes > Bacteria > other Bacillota > Caldicellulosiruptor)
Derived from the reference map by orthology, which does not show that the pathway is active here.

Reaction sequence 1
Step 1: Carbamoyl phosphate + L-Ornithine => L-Citrulline. Carbamoyl phosphate + L-Ornithine <=> Orthophosphate + L-Citrulline (R01398, EC 2.1.3.3). Catalysed by ornithine carbamoyltransferase: argF (ELD05_04980).
Step 2: L-Citrulline + L-Aspartate => N-(L-Arginino)succinate. ATP + L-Citrulline + L-Aspartate <=> AMP + Diphosphate + N-(L-Arginino)succinate (R01954, EC 6.3.4.5). Catalysed by argininosuccinate synthase: ELD05_07225.
Step 3: N-(L-Arginino)succinate => L-Arginine + Fumarate. N-(L-Arginino)succinate <=> Fumarate + L-Arginine (R01086, EC 4.3.2.1). Catalysed by argininosuccinate lyase: argH (ELD05_07230).

Reaction sequence 2 (genes listed for only part of it)
Step 1: L-Glutamate => N-Acetyl-L-glutamate. Acetyl-CoA + L-Glutamate <=> CoA + N-Acetyl-L-glutamate (R00259, EC 2.3.1.1). Catalysed by N-acetylglutamate synthase: ELD05_03155.
Step 2: N-Acetyl-L-glutamate => N-Acetyl-L-glutamate 5-phosphate. ATP + N-Acetyl-L-glutamate <=> ADP + N-Acetyl-L-glutamate 5-phosphate (R02649, EC 2.7.2.8). Catalysed by acetylglutamate kinase: argB (ELD05_08785).
Step 3: N-Acetyl-L-glutamate 5-phosphate => N-Acetyl-L-glutamate 5-semialdehyde. N-Acetyl-L-glutamate 5-semialdehyde + Orthophosphate + NADP+ <=> N-Acetyl-L-glutamate 5-phosphate + NADPH + H+ (R03443, EC 1.2.1.38). Catalysed by N-acetyl-gamma-glutamyl-phosphate reductase: ELD05_08780.
Step 4: N-Acetyl-L-glutamate 5-semialdehyde => N-Acetylornithine. N-Acetylornithine + 2-Oxoglutarate <=> N-Acetyl-L-glutamate 5-semialdehyde + L-Glutamate (R02283, EC 2.6.1.11). Catalysed by acetylornithine/N-succinyldiaminopimelate aminotransferase: ELD05_09375.
Step 5: N-Acetylornithine + Carbamoyl phosphate => N-Acetyl-L-citrulline. Reaction R07245. No gene is listed for this step.
Step 6: N-Acetyl-L-citrulline => L-Citrulline. Reaction R09107. No gene is listed for this step.
Step 7: L-Citrulline + L-Aspartate => N-(L-Arginino)succinate. Reaction R01954 (ELD05_07225), as in step 2 of reaction sequence 1.
Step 8: N-(L-Arginino)succinate => L-Arginine + Fumarate. Reaction R01086 (argH), as in step 3 of reaction sequence 1.

Reaction sequence 3 (genes listed for only part of it)
Step 1: Ammonia => L-Glutamine. ATP + L-Glutamate + Ammonia <=> ADP + Orthophosphate + L-Glutamine (R00253, EC 6.3.1.2). Catalysed by glutamine synthetase: glnA (ELD05_03020).
Step 2: L-Glutamine => Carbamoyl phosphate. 2 ATP + L-Glutamine + HCO3- + H2O <=> 2 ADP + Orthophosphate + L-Glutamate + Carbamoyl phosphate (R00575, EC 6.3.5.5). Catalysed by carbamoyl-phosphate synthase large subunit: carB (ELD05_04985), ELD05_06570; carbamoyl-phosphate synthase small subunit: ELD05_04990.
Step 3: Carbamoyl phosphate => L-Citrulline. Reaction R01398 (argF), as in step 1 of reaction sequence 1.
Step 4: L-Citrulline => N-(L-Arginino)succinate. Reaction R01954 (ELD05_07225), as in step 2 of reaction sequence 1.
Step 5: N-(L-Arginino)succinate => L-Arginine. Reaction R01086 (argH), as in step 3 of reaction sequence 1.
Step 6: L-Arginine => CO2 + Ammonia. Reaction R13308. No gene is listed for this step.

Further reactions
L-Glutamine => Ammonia. L-Glutamine + H2O <=> L-Glutamate + Ammonia (R00256, EC 3.5.1.2, 6.3.5.5). Catalysed by carbamoyl-phosphate synthase large subunit: carB, ELD05_06570; carbamoyl-phosphate synthase small subunit: ELD05_04990; phosphoribosylformylglycinamidine synthase subunit PurQ / glutaminase: purQ (ELD05_06170).
2-Oxoglutarate => L-Glutamate. L-Aspartate + 2-Oxoglutarate <=> Oxaloacetate + L-Glutamate (R00355, EC 2.6.1.1). Catalysed by aspartate aminotransferase: ELD05_08545.

This pathway is Arginine biosynthesis - Caldicellulosiruptor changbaiensis.
KEGG pathway ccha00220
Class: Metabolism > Amino acid metabolism

Modules complete in this genome
Arginine biosynthesis, ornithine => arginine (M00844)
